Protoheme biosynthesis in Cyprinodon variegatus

Class: Porphyrin-containing compound metabolism. Proteins placed by automatic annotation (unreviewed entries).

Sub-pathway: protoheme from protoporphyrin-IX
Step 1 of 1: protoporphyrin ferrochelatase (EC 4.98.1.1). Genes: ENSCVAG00000015904.1 (A0A3Q2D524)
  heme b + 2 H(+) = protoporphyrin IX + Fe(2+) [RHEA:22584]
